AGORA2 Clostridium polynesiense MS1: Galactose metabolism
Organism: Clostridium polynesiense MS1
7 reactions and 5 genes.

reaction | equation | compartment | EC | gene rule | PMID
Galactokinase | ATP + D-Galactose → ADP + D-galactopyranose 1-phosphate + H+ | cytosol | 2.7.1.6 | TA89_RS09560 | -
Galactose-1-Phosphate Uridylyltransferase | D-galactopyranose 1-phosphate + H+ + UTP ⇌ Diphosphate + UDP-D-galactose(2-) | cytosol | 2.7.7.10, 2.7.7.64 | TA89_RS09565 | -
UDPglucose 4-Epimerase | UDPglucose ⇌ UDP-D-galactose(2-) | cytosol | 5.1.3.2 | TA89_RS11335 or TA89_RS00955 | -
UDPglucose-Hexose-1-Phosphate Uridylyltransferase | D-galactopyranose 1-phosphate + UDPglucose ⇌ D-Glucose 1-phosphate + UDP-D-galactose(2-) | cytosol | 2.7.7.12 | - | -
UTP-Glucose-1-Phosphate Uridylyltransferase | D-Glucose 1-phosphate + H+ + UTP ⇌ Diphosphate + UDPglucose | cytosol | 2.7.7.9 | TA89_RS10840 | -
Ketohexokinase (D-Tagatose) | ATP + D-tagatose → ADP + H+ + D-Tagatose 1-phosphate | cytosol | - | - | -
D-Tagatose 1-Phosphate D-Glyceraldehyde-3-Phosphate-Lyase | D-Tagatose 1-phosphate ⇌ Dihydroxyacetone phosphate + D-Glyceraldehyde | cytosol | - | - | -